# DNA damage response > homologous recombination repair (HR) > Smc5-Smc6 complex > NSE2-SMC5-SMC6 subcomplex > component SMC6

Organism: Zostera marina
Source: MapMan bin assignment (PLAZA 5.0)

Genes assigned to this bin (2):
- Zosma02g15420
- Zosma02g15410

Identifier: 14.3.6.1.2
Parent bin: DNA damage response > homologous recombination repair (HR) > Smc5-Smc6 complex > NSE2-SMC5-SMC6 subcomplex
